EMBL GEMs Nitrosomonas communis Nm2: Vitamins and Cofactor Biosynthesis
Organism: Nitrosomonas communis Nm2
5 reactions and 3 genes.
The model file names no subsystems; reactions are grouped by the subsystem or pathway that their identifiers have in BiGG, VMH, KEGG or MetaCyc, so a group may be only a fragment of its pathway.

- 4-Amino-5-hydroxymethyl-2-methylpyrimidine + CTP → 4-Amino-2-methyl-5-phosphomethylpyrimidine + CDP + H+ in the cytosol. Hydroxymethylpyrimidine kinase (CTP), encoded by WP_046850394.1.
- 4-Amino-5-hydroxymethyl-2-methylpyrimidine + UTP → 4-Amino-2-methyl-5-phosphomethylpyrimidine + H+ + UDP in the cytosol. Hydroxymethylpyrimidine kinase (UTP), encoded by WP_046850394.1.
- 4-Amino-5-hydroxymethyl-2-methylpyrimidine + GTP → 4-Amino-2-methyl-5-phosphomethylpyrimidine + GDP + H+ in the cytosol. Hydroxymethylpyrimidine kinase (GTP), encoded by WP_046850394.1.
- 2-C-methyl-D-erythritol 2,4-cyclodiphosphate + H+ + Ferredoxin (reduced form 4:2) → 1-hydroxy-2-methyl-2-(E)-butenyl 4-diphosphate + H2O + Ferredoxin (oxidized form 4:2) in the cytosol. 2C-methyl-D-erythritol 2,4 cyclodiphosphate dehydratase, encoded by WP_046851381.1.
- D-4'-Phosphopantothenate + CTP + L-Cysteine → N-((R)-4-Phosphopantothenoyl)-L-cysteine + CDP + H+ + Phosphate in the cytosol. Phosphopantothenate-cysteine ligase (EC 6.3.2.5), encoded by WP_046850999.1.